Pentose phosphate pathway in Dietzia timorensis ID05-A0528

Genome GCF_001659785.1 (Actinomycetota); 7 of 8 orthologous groups present.

- Zwf, Glucose-6-phosphate dehydrogenase (COG0364; EC 1.1.1.49): BJL86_RS08420 (WP_231887082.1, 520 aa)
- Pgl, 6-phosphogluconolactonase (COG0363; EC 3.1.1.31): BJL86_RS08430 (WP_067471079.1, 251 aa)
- Gnd, 6-phosphogluconate dehydrogenase (COG0362; EC 1.1.1.44): BJL86_RS07810 (WP_067471278.1, 489 aa)
- Rpe, Ribulose-5-phosphate 3-epimerase (COG0036; EC 5.1.3.1): BJL86_RS08500 (WP_067471057.1, 219 aa)
- RpiB, Ribose 5-phosphate isomerase B (COG0698; EC 5.3.1.6): BJL86_RS05865 (WP_067471420.1, 161 aa)
- TktA, Transketolase (COG0021; EC 2.2.1.1): BJL86_RS08410 (WP_067471085.1, 705 aa)
- TalB, Transaldolase (COG0176; EC 2.2.1.2): BJL86_RS08415 (WP_067471083.1, 366 aa)
Not found in this genome: RpiA (COG0120)
